Organism: Mus musculus
Source: Rat Genome Database disease ontology annotations
Evidence codes: ISO sequence orthology

Genes annotated directly (1):
- Klhl7 (kelch-like 7): ISO from CTD; ISO from OMIM; ISO from ClinVar PMID:19520207

Disease: retinitis pigmentosa 42
A retinitis pigmentosa that has material basis in mutation in the KLHL7 gene on chromosome 7p15.3.
Identifier: DOID:0110386
Synonyms: RP42
Parent terms: is a autosomal dominant disease; is a retinitis pigmentosa
